A KEGG organism pathway
Organism: Polynucleobacter duraquae (Prokaryotes > Bacteria > Betaproteobacteria > Polynucleobacter)
Projected from a reference pathway through KEGG orthologs, so not all of it need apply to this organism.

[Reactions]
- 3-Hydroxy-3-(4-methylpent-3-en-1-yl)glutaryl-CoA => 7-Methyl-3-oxo-6-octenoyl-CoA. 3-Hydroxy-3-(4-methylpent-3-en-1-yl)glutaryl-CoA <=> 7-Methyl-3-oxo-6-octenoyl-CoA + Acetate (R08090, EC 4.1.3.4). Catalysed by hydroxymethylglutaryl-CoA lyase: CL55_00016890.
- (2E)-5-Methylhexa-2,4-dienoyl-CoA => 3-Hydroxy-5-methylhex-4-enoyl-CoA. (2E)-5-Methylhexa-2,4-dienoyl-CoA + H2O <=> 3-Hydroxy-5-methylhex-4-enoyl-CoA (R08093, EC 4.2.1.17). Catalysed by enoyl-CoA hydratase: CL55_00001520.
- cis-2-Methyl-5-isopropylhexa-2,5-dienoyl-CoA => 3-Hydroxy-2,6-dimethyl-5-methylene-heptanoyl-CoA. cis-2-Methyl-5-isopropylhexa-2,5-dienoyl-CoA + H2O <=> 3-Hydroxy-2,6-dimethyl-5-methylene-heptanoyl-CoA (R06411, EC 4.2.1.17). Catalysed by enoyl-CoA hydratase: CL55_00001520.
- trans-2-Methyl-5-isopropylhexa-2,5-dienoyl-CoA => 3-Hydroxy-2,6-dimethyl-5-methylene-heptanoyl-CoA. trans-2-Methyl-5-isopropylhexa-2,5-dienoyl-CoA + H2O <=> 3-Hydroxy-2,6-dimethyl-5-methylene-heptanoyl-CoA (R06412, EC 4.2.1.17). Catalysed by enoyl-CoA hydratase: CL55_00001520.

Name of this pathway: Pinene, camphor and geraniol degradation - Polynucleobacter duraquae
KEGG pathway pdq00907
Class: Metabolism > Metabolism of terpenoids and polyketides
